L-threonine degradation via propanoate pathway in Rossellomorea marisflavi

Class: Amino-acid degradation. Proteins placed by automatic annotation (unreviewed entries).

Sub-pathway: propanoate from L-threonine
Step 1 of 4: threonine ammonia-lyase (EC 4.3.1.19). Genes: AF331_14685 (A0A0M0G7B5)
  L-threonine = 2-oxobutanoate + NH4(+) [RHEA:22108]
